Tyrosine metabolism in Paraglaciecola psychrophila 170
Subsystem of EMBL GEMs Paraglaciecola psychrophila 170, a genome-scale metabolic model of Paraglaciecola psychrophila 170. It holds 6 reactions and 6 genes.
The model file names no subsystems; reactions are grouped by the subsystem or pathway that their identifiers have in BiGG, VMH, KEGG or MetaCyc, so a group may be only a fragment of its pathway.

- 3-(4-Hydroxyphenyl)pyruvate + O2 → CO2 + Homogentisate in the cytosol. 4 Hydroxyphenylpyruvateoxygen oxidoreductase (EC 1.13.11.27), encoded by WP_007641643.1.
- O2 + Homogentisate → H+ + 4 Maleylacetoacetate in the cytosol. Homogentisateoxygen 1 2 oxidoreductase  decyclizing (EC 1.13.11.5), encoded by WP_007643274.1.
- 4 Maleylacetoacetate → 4 Fumarylacetoacetate in the cytosol. Maleylacetoacetate isomerase (EC 5.2.1.2), encoded by WP_007642327.1 or WP_007643081.1.
- H2O + 4 Fumarylacetoacetate → Acetoacetate + Fumarate + H+ in the cytosol. Fumarylacetoacetase (EC 3.7.1.2), encoded by WP_007643279.1.
- H2O + NAD+ + 2-Hydroxy-5-carboxymethylmuconate-Semialdehyde → 2 H+ + NADH + 5-Carboxymethyl-2-hydroxymuconate in the cytosol. 4 carboxy 2 hydroxymuconate 6 semialdehyde dehydrogenase (EC 1.2.1.60), no gene assigned.
- 2-Hydroxyhepta-2-4-dienedioate ⇌ 2-Oxohept-3-ene-1,7-dioate in the cytosol. 2-hydroxyhepta-2,4-diene-1,7-dioate isomerase, encoded by WP_007638523.1.

Genes: WP_007641643.1, WP_007643279.1, WP_007643274.1, WP_007638523.1, WP_007642327.1, WP_007643081.1